A KEGG organism pathway
Organism: Camelus bactrianus (Bactrian camel) (Eukaryotes > Animals > Mammals > Artiodactyla)
The steps and any description are KEGG's general ones. This genome's genes are matched to them by orthology.

Genes
  AMPD2 (105063653): AMP deaminase 2 isoform X1 [K01490; EC 3.5.4.6]
  AMPD3 (105076634): AMP deaminase 3 [K01490; EC 3.5.4.6]
  AMPD1 (105079588): AMP deaminase 1 [K01490; EC 3.5.4.6]
  ATP1A3 (105062463): sodium/potassium-transporting ATPase subunit alpha-3 isoform X1 [K01539; EC 7.2.2.13]
  105069515: sodium/potassium-transporting ATPase subunit alpha-2 isoform X1 [K01539; EC 7.2.2.13]
  105069516: sodium/potassium-transporting ATPase subunit alpha-4 [K01539; EC 7.2.2.13]
  ATP1A1 (105079466): sodium/potassium-transporting ATPase subunit alpha-1 [K01539; EC 7.2.2.13]
  ATP1B3 (105066824): sodium/potassium-transporting ATPase subunit beta-3 [K01540]
  ATP1B1 (105068071): sodium/potassium-transporting ATPase subunit beta-1 [K01540]
  ATP1B4 (105075952): protein ATP1B4 isoform X1 [K01540]
  ATP1B2 (105077514): sodium/potassium-transporting ATPase subunit beta-2 [K01540]
  ENO1 (105071003): alpha-enolase [K01689; EC 4.2.1.11]
  ENO2 (105071081): gamma-enolase [K01689; EC 4.2.1.11]
  ENO3 (105072074): beta-enolase isoform X1 [K01689; EC 4.2.1.11]
  FMN2 (105075137): formin 2 [K02184]
  DAAM1 (105074629): dishevelled associated activator of morphogenesis [K04512]
  DAAM2 (105083751): dishevelled associated activator of morphogenesis [K04512]
  THBS4 (105064344): thrombospondin-4 [K04659]
  THBS3 (105068159): LOW QUALITY PROTEIN: thrombospondin-3 [K04659]
  THBS2 (105077645): thrombospondin-2 [K04659]
  COMP (105082587): cartilage oligomeric matrix protein [K04659]
  DCN (105064493): decorin [K04660]
  LAMA1 (105071469): LOW QUALITY PROTEIN: laminin subunit alpha-1 [K05637]
  LAMA2 (105077423): laminin subunit alpha-2 [K05637]
  105064948: actin, cytoplasmic 1-like [K05692]
  ACTG1 (105065567): actin, cytoplasmic 2 [K05692]
  105075564: actin, cytoplasmic 1-like [K05692]
  ACTB (105077471): actin, cytoplasmic 1 [K05692]
  105077743: actin, cytoplasmic 1-like [K05692]
  105080786: actin, clone 302-like isoform X1 [K05692]
  VCL (105075358): vinculin [K05700]
  FN1 (105072931): LOW QUALITY PROTEIN: fibronectin [K05717]
  ITGB1 (105072468): integrin beta-1 [K05719]
  MYL1 (105072945): myosin light chain 1 [K05738]
  DIAPH1 (105065464): diaphanous 1 [K05740]
  DIAPH2 (105065937): diaphanous 2 [K05741]
  DIAPH3 (105083453): diaphanous 3 [K05745]
  TNNC1 (105080178): troponin C, slow skeletal and cardiac muscles [K05865]
  SPTAN1 (105065992): spectrin alpha, non-erythrocytic (fodrin) [K06114]
  SPTBN4 (105062909): spectrin beta, non-erythrocytic 1/4/5 [K06115]
  SPTBN1 (105066510): spectrin beta, non-erythrocytic 1/4/5 [K06115]
  SPTBN5 (105077054): spectrin beta, non-erythrocytic 1/4/5 [K06115]
  COL1A1 (105064228): LOW QUALITY PROTEIN: collagen alpha-1(I) chain [K06236]
  COL1A2 (105082901): collagen alpha-2(I) chain [K06236]
  COL4A5 (105061970): collagen alpha-5(IV) chain isoform X1 [K06237]
  COL4A6 (105061971): LOW QUALITY PROTEIN: collagen alpha-6(IV) chain [K06237]
  COL4A4 (105064077): collagen alpha-4(IV) chain isoform X1 [K06237]
  COL4A3 (105064107): collagen alpha-3(IV) chain [K06237]
  COL4A2 (105066896): collagen alpha-2(IV) chain [K06237]
  COL4A1 (105066898): collagen alpha-1(IV) chain [K06237]
  COL6A3 (105063558): LOW QUALITY PROTEIN: collagen alpha-3(VI) chain [K06238]
  COL6A5 (105073864): collagen alpha-5(VI) chain isoform X1 [K06238]
  COL6A6 (105073865): collagen alpha-6(VI) chain [K06238]
  105073877: collagen alpha-4(VI) chain-like [K06238]
  COL6A2 (105077992): collagen alpha-2(VI) chain [K06238]
  COL6A1 (105077993): LOW QUALITY PROTEIN: collagen alpha-1(VI) chain [K06238]
  AGRN (105071343): agrin [K06254]
  HSPG2 (105071124): basement membrane-specific heparan sulfate proteoglycan core protein [K06255]
  SDC1 (105062950): syndecan-1 [K06257]
  DAG1 (105080256): dystroglycan 1 [K06265]
  TLN1 (105067327): LOW QUALITY PROTEIN: talin-1 [K06271]
  TLN2 (105080448): LOW QUALITY PROTEIN: talin-2 [K06271]
  ZYX (105069288): zyxin [K06273]
  ITGA2B (105072547): integrin alpha-IIb [K06476]
  ITGA1 (105077827): integrin alpha-1 [K06480]
  ITGA2 (105077825): integrin alpha-2 [K06481]
  ITGA3 (105064290): integrin alpha-3 [K06482]
  ITGA4 (105072984): integrin alpha-4 [K06483]
  ITGA5 (105076384): integrin alpha-5 [K06484]
  ITGA6 (105073436): integrin alpha-6 isoform X1 [K06485]
  ITGAV (105072910): integrin alpha-V [K06487]
  ITGB3 (105069802): integrin beta-3 [K06493]
  ITGB4 (105065643): LOW QUALITY PROTEIN: integrin beta-4 [K06525]
  ITGA8 (105065277): integrin alpha 8 [K06584]
  ITGA9 (105061821): integrin alpha-9 [K06585]
  ITGA10 (105079478): integrin alpha-10 isoform X1 [K06586]
  ITGA11 (105074263): integrin alpha-11 [K06587]
  ITGB5 (105081644): integrin beta-5 [K06588]
  ITGB6 (105081942): integrin beta-6 isoform X1 [K06589]
  ITGB7 (105076376): integrin beta-7 [K06590]
  ITGB8 (105078601): integrin beta-8 [K06591]
  VCAN (105081433): versican core protein isoform X1 [K06793]
  FBN1 (105077074): fibrillin-1 [K06825]
  NID1 (105075113): nidogen (entactin) [K06826]
  NID2 (105078486): nidogen (entactin) [K06826]
  DSG2 (105062596): desmoglein 2 [K07597]
  DSC2 (105062453): desmocollin 2 [K07601]
  VIM (105078366): vimentin [K07606]
  DES (105064047): desmin [K07610]
  LMNB2 (105078370): lamin B [K07611]
  LMNB1 (105082238): lamin B [K07611]
  BGN (105076091): biglycan [K08118]
  COL9A3 (105068475): collagen alpha-3(IX) chain [K08131]
  COL9A2 (105072759): LOW QUALITY PROTEIN: collagen alpha-2(IX) chain [K08131]
  COL9A1 (105078927): collagen alpha-1(IX) chain [K08131]
  CAPN3 (105076938): calpain-3 isoform X1 [K08573; EC 3.4.22.54]
  ANK2 (105067143): ankyrin-2 [K09255]
  ANK3 (105071304): ankyrin-3 [K09259]
  TPM3 (105068190): tropomyosin alpha-3 chain isoform X1 [K09290]
  CSRP1 (105070003): cysteine and glycine-rich protein 1 [K09377]
  CSRP2 (105072029): cysteine and glycine-rich protein 2 [K09377]
  CSRP3 (105076791): cysteine and glycine-rich protein 3 [K09377]
  JUP (105079334): junction plakoglobin [K10056]
  MYL2 (105080603): myosin regulatory light chain 2, ventricular/cardiac muscle isoform [K10351]
  MYH14 (105062659): myosin heavy chain 9/10/11/14 [K10352]
  MYH9 (105073170): myosin heavy chain 9/10/11/14 [K10352]
  MYH11 (105073736): myosin heavy chain 9/10/11/14 [K10352]
  MYH10 (105077547): myosin heavy chain 9/10/11/14 [K10352]
  ACTA1 (105075093): actin, alpha skeletal muscle [K10354]
  CAPZA3 (105062271): F-actin-capping protein subunit alpha-3 [K10364]
  CAPZA2 (105063225): F-actin-capping protein subunit alpha-2 [K10364]
  CAPZA1 (105063698): F-actin-capping protein subunit alpha-1 [K10364]
  CAPZB (105070909): F-actin-capping protein subunit beta isoform X1 [K10365]
  DMD (105081023): dystrophin [K10366]
  TMOD1 (105067376): tropomodulin [K10370]
  TMOD4 (105071722): tropomodulin [K10370]
  TMOD3 (105080500): tropomodulin [K10370]
  TMOD2 (105080502): tropomodulin [K10370]
  TNNI1 (105070004): troponin I, slow skeletal muscle [K10371]
  TNNT1 (105074353): troponin T, slow skeletal muscle [K10372]
  TPM1 (105080445): tropomyosin alpha-1 chain [K10373]
  TPM2 (105067328): tropomyosin beta chain isoform X1 [K10374]
  TPM4 (105082520): tropomyosin alpha-4 chain isoform X1 [K10375]
  DSP (105061635): desmoplakin [K10381]
  PLEC (105073846): plectin [K10388]
  TRIM54 (105063899): tripartite motif-containing protein 54 [K10653]
  TRIM55 (105081457): tripartite motif-containing protein 55 [K10654]
  TRIM63 (105063478): E3 ubiquitin-protein ligase TRIM63 [K10655; EC 2.3.2.27]
  TNNC2 (105071896): troponin C, skeletal muscle [K12042]
  TNNI2 (105070394): troponin I, fast skeletal muscle [K12043]
  TNNI3 (105074354): troponin I, cardiac muscle [K12044]
  TNNT2 (105070008): troponin T, cardiac muscle [K12045]
  TNNT3 (105070445): troponin T, fast skeletal muscle [K12046]
  ACTC1 (105076871): actin, alpha cardiac muscle 1 [K12314]
  ACTG2 (105066976): actin, gamma-enteric smooth muscle [K12315]
  MYBPC1 (105075039): myosin-binding protein C, slow-type [K12557]
  MYBPC2 (105062665): myosin-binding protein C, fast-type [K12558]
  SGCD (105080921): delta-sarcoglycan [K12563]
  SGCG (105066270): gamma-sarcoglycan [K12564]
  SGCA (105064244): alpha-sarcoglycan [K12565]
  SGCB (105074901): beta-sarcoglycan [K12566]
  TTN (105072886): LOW QUALITY PROTEIN: titin [K12567; EC 2.7.11.1]
  MYBPC3 (105076447): myosin-binding protein C, cardiac-type [K12568]
  EMD (105076063): emerin [K12569]
  LMNA (105068133): lamin A/C [K12641]
  PKP2 (105068270): plakophilin 2 [K12642]
  MYL3 (105072924): myosin light chain 3 [K12749]
  MYL4 (105069805): myosin light chain 4 [K12750]
  MYL5 (105072504): myosin light chain 5 [K12753]
  MYL7 (105080540): myosin regulatory light chain 7 [K12754]
  MYL9 (105073508): myosin regulatory light polypeptide 9 [K12755]
  MYL11 (105082811): fast skeletal myosin light chain 2 [K12758]
  ELN (105082734): elastin [K14211]
  FHL1 (105067049): four and a half LIM domains protein 1 [K14365]
  FHL2 (105072233): four and a half LIM domains protein 2 [K14380]
  SDC2 (105079311): syndecan-2 [K16336]
  SDC3 (105066803): syndecan 3 [K16337]
  SDC4 (105071907): syndecan 4 [K16338]
  THBS1 (105076884): LOW QUALITY PROTEIN: thrombospondin-1 [K16857]
  FBLN2 (105067581): fibulin 1/2 [K17307]
  FBLN1 (105073021): fibulin 1/2 [K17307]
  OBSCN (105068380): obscurin [K17531; EC 2.7.11.1]
  105068782: myosin-7 isoform X1 [K17751]
  MYH6 (105068784): myosin-6 [K17751]
  NEB (105079158): nebulin [K18267]
  SYNE1 (105077330): LOW QUALITY PROTEIN: nesprin-1 [K19326]
  SYNE2 (105074744): LOW QUALITY PROTEIN: nesprin-2 [K19346]
  SUN2 (105073113): SUN domain-containing protein 2 [K19347]
  SUN1 (105077852): SUN domain-containing protein 1 [K19347]
  LBR (105083938): lamin-B receptor [K19532; EC 1.3.1.70]
  COL3A1 (105072998): collagen alpha-1(III) chain [K19720]
  COL11A2 (105064234): collagen alpha-2(XI) chain [K19721]
  COL11A1 (105065366): collagen alpha-1(XI) chain isoform X1 [K19721]
  COL5A3 (105068366): collagen alpha-3(V) chain [K19721]
  COL5A1 (105068616): collagen alpha-1(V) chain [K19721]
  COL27A1 (105070761): collagen alpha-1(XXVII) chain [K19721]
  COL5A2 (105072916): collagen alpha-2(V) chain [K19721]
  COL24A1 (105075568): collagen alpha-1(XXIV) chain [K19721]
  PDLIM7 (105062032): PDZ and LIM domain protein 5/6/7 [K19867]
  PDLIM5 (105067882): PDZ and LIM domain protein 5/6/7 [K19867]
  LDB3 (105068005): PDZ and LIM domain protein 5/6/7 [K19867]
  MYOT (105082154): myotilin [K19875]
  TCAP (105073262): telethonin [K19879]
  ACTN3 (105070307): alpha-actinin-3 [K21073]
  ACTN2 (105075119): alpha-actinin-2 [K21073]
  ANKRD1 (105081838): ankyrin repeat domain-containing protein 1 [K21433]
  ANKRD2 (105081778): ankyrin repeat domain-containing protein 2 [K21434]
  ANKRD23 (105072181): ankyrin repeat domain-containing protein 23 isoform X1 [K21438]
  SYNE3 (105079908): nesprin-3 isoform X1 [K21761]
  MYPN (105066372): myopalladin [K22028]
  LMOD2 (105063123): leiomodin [K22030]
  LMOD3 (105066592): leiomodin [K22030]
  LMOD1 (105069997): leiomodin [K22030]
  SSPN (105062302): sarcospan [K22194]
  FBN3 (105078411): LOW QUALITY PROTEIN: fibrillin-3 [K23342]
  FBN2 (105082242): LOW QUALITY PROTEIN: fibrillin-2 [K23342]
  PDLIM3 (105067671): PDZ and LIM domain protein 1/2/3/4 [K23353]
  PDLIM2 (105068977): PDZ and LIM domain protein 1/2/3/4 [K23353]
  PDLIM1 (105081808): PDZ and LIM domain protein 1/2/3/4 [K23353]
  PDLIM4 (105082099): PDZ and LIM domain protein 1/2/3/4 [K23353]
  SPTBN2 (105070314): spectrin beta, non-erythrocytic 2 [K23932]
  FMNL1 (105072580): formic-like protein [K23957]
  FMNL3 (105076213): formic-like protein [K23957]
  FMNL2 (105079163): formic-like protein [K23957]
  INF2 (105079971): inverted formin-2 [K23958]
  SNTA1 (105073555): alpha-syntrophin [K24063]
  SNTB2 (105074893): beta-syntrophin [K24064]
  SNTB1 (105082903): beta-syntrophin [K24064]
  SYNPO2 (105067156): synaptopodin-2 [K24066]
  MYH7B (105073531): LOW QUALITY PROTEIN: myosin-7B [K24220]
  FHL3 (105072784): four and a half LIM domains protein 3 [K24414]
  NRAP (105080740): nebulin-related-anchoring protein [K24421]
  MYBPH (105062263): myosin-binding protein H [K24494]
  MYBPHL (105063640): myosin-binding protein H [K24494]
  MYOM3 (105070844): myomesin [K24495]
  MYOM1 (105071410): myomesin [K24495]
  MYOM2 (105075972): myomesin [K24495]
  NEBL (105063294): nebulette [K25865]
  DTNA (105062798): dystrobrevin alpha [K26998]
  SGCE (105082880): epsilon-sarcoglycan [K27061]
  SGCZ (105067647): zeta-sarcoglycan [K27062]
  XIRP1 (105061741): xin actin-binding repeat-containing protein [K27381]
  XIRP2 (105081969): xin actin-binding repeat-containing protein [K27381]
  CKM (105062513): creatine kinase M-type [K27382; EC 2.7.3.2]
  FLNC (105063098): filamin-C [K27393]
  TMEM43 (105067500): transmembrane protein 43 [K27488]

The pathway described above: Cytoskeleton in muscle cells - Camelus bactrianus (Bactrian camel)
KEGG pathway cbai04820
Class: Cellular Processes > Cell motility
